# Solute transport > carrier-mediated transport > DMT superfamily > solute transporter (NIPA)

Organism: Oryza sativa ssp. japonica
Source: MapMan bin assignment (PLAZA 5.0)

Genes assigned to this bin (10):
LOC112936002 LOC4324766 LOC4324996 LOC4327682 LOC4329484 LOC4335601 LOC4338847 LOC4338878 LOC4339301 LOC4342074

Identifier: 24.2.1.4
Parent bin: Solute transport > carrier-mediated transport > DMT superfamily
